Chromatin organisation > chromatin structure
Zea mays, MapMan bin assignment (MapMan store resource 537)

Identifier: 12.1
Parent bin: Chromatin organisation
Child terms with annotated genes: Chromatin organisation > chromatin structure > DNA wrapping (86); Chromatin organisation > chromatin structure > DNA bridging (6); Chromatin organisation > chromatin structure > DNA bending (9); Chromatin organisation > chromatin structure > structure modulation (5)

Chromatin organisation > chromatin structure > DNA wrapping (86):
LOC100192589 LOC100192746 LOC100192792 LOC100192931 LOC100193014 LOC100194139 LOC100194327 LOC100216551 LOC100216638 LOC100216750 LOC100273030 LOC100273269 LOC100273491 LOC100273666 LOC100273745 LOC100273753 LOC100274083 LOC100274138 LOC100274242 LOC100278340 LOC100282268 LOC100381287 LOC100383617 LOC100501306 LOC100501458
LOC100501512 LOC100501614 LOC100501869 LOC100501984 LOC100502113 LOC100502158 LOC103504712 LOC103625929 LOC103626054 LOC103627323 LOC103629234 LOC103629514 LOC103631001 LOC103631010 LOC103634138 LOC103634743 LOC103634846 LOC103635441 LOC103635780 LOC103635957 LOC103636448 LOC103636523 LOC103638044 LOC103638137 LOC103639303
LOC103640970 LOC103641629 LOC103641644 LOC103643930 LOC103646477 LOC103647254 LOC103647911 LOC103649716 LOC103650575 LOC103651039 LOC103653610 LOC107648867 LOC114711033 LOC542301 Zm00001d002543 Zm00001d002546 Zm00001d003725 Zm00001d007553 Zm00001d012668 Zm00001d015078 Zm00001d018293 Zm00001d020584 Zm00001d021422 Zm00001d021477 Zm00001d021707
Zm00001d025335 Zm00001d026225 Zm00001d026226 Zm00001d027775 Zm00001d031574 Zm00001d033146 Zm00001d035618 Zm00001d040187 Zm00001d044742 Zm00001d045964 Zm00001d052588

Chromatin organisation > chromatin structure > DNA bridging (6):
- LOC103638138 (histone H1-like)
- LOC100382582 (histone one (H1))
- LOC103625810 (histone H1-like)
- LOC541973 (histone one (H1) 101)
- LOC541964 (histone H1-like protein)
- LOC542385 (histone I)

Chromatin organisation > chromatin structure > DNA bending (9):
LOC100277834, LOC542658, LOC100284781, LOC100280617, LOC109944069, LOC100277069, LOC541952, LOC115072890, MNB1B

Chromatin organisation > chromatin structure > structure modulation (5):
LOC100281533, LOC103626062, LOC103636280, LOC103643665, LOC103650830
